Organism: Pseudomonas taeanensis MS-3. Proteins placed by automatic annotation (unreviewed entries).

Sub-pathway: phosphatidylglycerol from CDP-diacylglycerol
Step 2 of 2: phosphatidylglycerophosphatase (EC 3.1.3.27). Genes: TMS3_0123685 (A0A0A1YDP4)
  a 1,2-diacyl-sn-glycero-3-phospho-(1'-sn-glycero-3'-phosphate) + H2O = a 1,2-diacyl-sn-glycero-3-phospho-(1'-sn-glycerol) + phosphate [RHEA:33751]

Pathway: phosphatidylglycerol biosynthesis (phospholipid metabolism) in Pseudomonas taeanensis MS-3.
